DUMP biosynthesis in Hallella bergensis DSM 17361

Class: Pyrimidine metabolism. Proteins placed by automatic annotation (unreviewed entries).

Sub-pathway: dUMP from dCTP (dUTP route)
Step 2 of 2: dUTP diphosphatase (EC 3.6.1.23). Genes: dut (HMPREF0645_2683, D1Q0E8)
  dUTP + H2O = dUMP + diphosphate + H(+) [RHEA:10248]
